Organism: Gallibacterium salpingitidis. Proteins placed by automatic annotation (unreviewed entries).

Member: preQ1 synthase (EC 1.7.1.13). Genes: queF (QS62_08085, A0A1A7NTI2)
  7-aminomethyl-7-carbaguanine + 2 NADP(+) = 7-cyano-7-carbaguanine + 2 NADPH + 3 H(+) [RHEA:13409]
Member: tRNA-guanosine(34) preQ1 transglycosylase (EC 2.4.2.29). Genes: tgt (QS62_05390, A0A1A7NX17)
  7-aminomethyl-7-carbaguanine + guanosine(34) in tRNA = 7-aminomethyl-7-carbaguanosine(34) in tRNA + guanine [RHEA:24104]
Member: S-adenosylmethionine:tRNA ribosyltransferase-isomerase (EC 2.4.99.17). Genes: queA (QS62_05385, A0A1A7Q1E6)
  7-aminomethyl-7-carbaguanosine(34) in tRNA + S-adenosyl-L-methionine = epoxyqueuosine(34) in tRNA + adenine + L-methionine + 2 H(+) [RHEA:32155]
Member: epoxyqueuosine reductase (EC 1.17.99.6). Genes: queH (QS62_06430, A0A1A7NZ77)
  epoxyqueuosine(34) in tRNA + AH2 = queuosine(34) in tRNA + A + H2O [RHEA:32159]

Pathway: tRNA-queuosine biosynthesis (trna modification) in Gallibacterium salpingitidis.
